Organism: Portunus trituberculatus. Proteins placed by automatic annotation (unreviewed entries).

Member: thymidylate synthase (EC 2.1.1.45). Genes: Tyms (E2C01_032462, A0A5B7F2V9)
  dUMP + (6R)-5,10-methylene-5,6,7,8-tetrahydrofolate = 7,8-dihydrofolate + dTMP [RHEA:12104]

Pathway: dTTP biosynthesis (pyrimidine metabolism) in Portunus trituberculatus.
